UMP biosynthesis via salvage pathway in Nocardiopsis flavescens

Class: Pyrimidine metabolism. Proteins placed by automatic annotation (unreviewed entries).

Sub-pathway: UMP from uracil
Step 1 of 1: uracil phosphoribosyltransferase (EC 2.4.2.9). Genes: upp (SAMN05421803_115103, A0A1M6QKN2)
  UMP + diphosphate = 5-phospho-alpha-D-ribose 1-diphosphate + uracil [RHEA:13017]
